Glycine biosynthesis in Poseidonibacter parvus

Class: Amino-acid biosynthesis. Proteins placed by automatic annotation (unreviewed entries).

Sub-pathway: glycine from L-serine
Step 1 of 1: glycine hydroxymethyltransferase (EC 2.1.2.1). Genes: glyA (LPB137_00160, A0A1P8KIH7), glyA (LPB137_04280, A0A1P8KKN0)
  (6R)-5,10-methylene-5,6,7,8-tetrahydrofolate + glycine + H2O = (6S)-5,6,7,8-tetrahydrofolate + L-serine [RHEA:15481]
